Organism: Gossypium hirsutum
Source: MapMan bin assignment (PLAZA 5.0)

Helicase (2):
Gohir.A06G116600, Gohir.D06G121300

R-loop removal (21):
Gohir.A02G035700, Gohir.A05G009100, Gohir.A05G017200, Gohir.A06G056800, Gohir.A08G190200, Gohir.A08G236400, Gohir.A10G131800, Gohir.A11G131200, Gohir.A11G249900, Gohir.A13G199400, Gohir.D02G042200, Gohir.D03G064700, Gohir.D05G009800, Gohir.D05G018100, Gohir.D06G055200, Gohir.D08G208700, Gohir.D08G257000, Gohir.D10G135200, Gohir.D11G136900, Gohir.D11G260400, Gohir.D13G204900

MapMan bin: RNA biosynthesis > RNA polymerase II-dependent transcription > transcription termination
Identifier: 15.3.6
Parent bin: RNA biosynthesis > RNA polymerase II-dependent transcription
Child terms with annotated genes: RNA biosynthesis > RNA polymerase II-dependent transcription > transcription termination > helicase (SEN1) (2); RNA biosynthesis > RNA polymerase II-dependent transcription > transcription termination > R-loop removal (21)
